Target: RNF13
Organism: Homo sapiens
Evidence: text mining, prediction, high-throughput screens or automatic expansion of pathway diagrams; not curated as such by hand
Identifier: O43567
Protein name: E3 ubiquitin-protein ligase RNF13

Text-mined or predicted regulation:
Transcription factors without a cited paper, each regulates transcription of RNF13: CEBPA, CTCF, E2F4, ETS1, FOS, HNF4A, SPI1, STAT1 [PAZAR, DoRothEA confidence D]; FOXA1 [JASPAR, PAZAR, DoRothEA confidence C]; HBP1 [ARACNe-GTEx, ReMap, DoRothEA confidence C]; IRF3, SOX2 [ReMap, DoRothEA confidence D]; MITF [ARACNe-GTEx, PAZAR, DoRothEA confidence D]